A KEGG organism pathway
Organism: Myroides sp. A21 (Prokaryotes > Bacteria > Bacteroidota > Myroides)
Projected from a reference pathway through KEGG orthologs, so not all of it need apply to this organism.

Reaction sequence 1 (genes listed for only part of it)
(1) Sulfur-carrier protein => Adenylyl-[sulfur-carrier protein]. Reaction R07459. No gene is listed for this step.
(2) Adenylyl-[sulfur-carrier protein] => Thiocarboxy-[sulfur-carrier protein]. Reaction R07461. No gene is listed for this step.
(3) New starting compound: L-Tyrosine => Iminoglycine. L-Tyrosine + S-Adenosyl-L-methionine + Reduced acceptor <=> Iminoglycine + 4-Cresol + 5'-Deoxyadenosine + L-Methionine + Acceptor (R10246, EC 4.1.99.19). Catalysed by 2-iminoacetate synthase: thiH (MYRA21_0854).
(4) 1-Deoxy-D-xylulose 5-phosphate + Iminoglycine + Thiocarboxy-[sulfur-carrier protein] => 2-[(2R,5Z)-2-Carboxy-4-methylthiazol-5(2H)-ylidene]ethyl phosphate. 1-Deoxy-D-xylulose 5-phosphate + Iminoglycine + Thiocarboxy-[sulfur-carrier protein] <=> 2-[(2R,5Z)-2-Carboxy-4-methylthiazol-5(2H)-ylidene]ethyl phosphate + Sulfur-carrier protein + 2 H2O (R10247, EC 2.8.1.10). Catalysed by thiazole synthase: thiG (MYRA21_0853).
(5) 2-[(2R,5Z)-2-Carboxy-4-methylthiazol-5(2H)-ylidene]ethyl phosphate => 2-(2-Carboxy-4-methylthiazol-5-yl)ethyl phosphate. Reaction R09977. No gene is listed for this step.
(6) New starting compound: Aminoimidazole ribotide => 4-Amino-2-methyl-5-(phosphooxymethyl)pyrimidine. Aminoimidazole ribotide + S-Adenosyl-L-methionine <=> 4-Amino-2-methyl-5-(phosphooxymethyl)pyrimidine + 5'-Deoxyadenosine + L-Methionine + Formate + CO (R03472, EC 4.1.99.17). Catalysed by phosphomethylpyrimidine synthase: MYRA21_0849.
(7) 4-Amino-2-methyl-5-(phosphooxymethyl)pyrimidine => 4-Amino-5-hydroxymethyl-2-methylpyrimidine diphosphate. ATP + 4-Amino-2-methyl-5-(phosphooxymethyl)pyrimidine <=> ADP + 4-Amino-5-hydroxymethyl-2-methylpyrimidine diphosphate (R04509, EC 2.7.4.7). Catalysed by hydroxymethylpyrimidine/phosphomethylpyrimidine kinase: thiD (MYRA21_0851).
(8) 4-Amino-5-hydroxymethyl-2-methylpyrimidine diphosphate + 2-(2-Carboxy-4-methylthiazol-5-yl)ethyl phosphate => Thiamin monophosphate. 4-Amino-5-hydroxymethyl-2-methylpyrimidine diphosphate + 2-(2-Carboxy-4-methylthiazol-5-yl)ethyl phosphate <=> Thiamin monophosphate + Diphosphate + CO2 (R10712, EC 2.5.1.3). Catalysed by thiamine-phosphate pyrophosphorylase: MYRA21_0850, thiE (MYRA21_0852).
(9) Thiamin monophosphate => Thiamin diphosphate. ATP + Thiamin monophosphate <=> ADP + Thiamin diphosphate (R00617, EC 2.7.4.16). Catalysed by thiamine-monophosphate kinase: thiL (MYRA21_0954).

Reaction sequence 2 (genes listed for only part of it)
(1) 5-(2-Hydroxyethyl)-4-methylthiazole => 4-Methyl-5-(2-phosphooxyethyl)thiazole. Reaction R04448. No gene is listed for this step.
(2) New starting compound: 4-Amino-5-hydroxymethyl-2-methylpyrimidine => 4-Amino-2-methyl-5-(phosphooxymethyl)pyrimidine. ATP + 4-Amino-5-hydroxymethyl-2-methylpyrimidine <=> ADP + 4-Amino-2-methyl-5-(phosphooxymethyl)pyrimidine (R03471, EC 2.7.1.49). Catalysed by hydroxymethylpyrimidine/phosphomethylpyrimidine kinase: thiD.
(3) 4-Amino-2-methyl-5-(phosphooxymethyl)pyrimidine => 4-Amino-5-hydroxymethyl-2-methylpyrimidine diphosphate. Reaction R04509 (thiD), as in step 7 of reaction sequence 1.
(4) 4-Amino-5-hydroxymethyl-2-methylpyrimidine diphosphate + 4-Methyl-5-(2-phosphooxyethyl)thiazole => Thiamin monophosphate. 4-Amino-5-hydroxymethyl-2-methylpyrimidine diphosphate + 4-Methyl-5-(2-phosphooxyethyl)thiazole <=> Diphosphate + Thiamin monophosphate (R03223, EC 2.5.1.3). Catalysed by thiamine-phosphate pyrophosphorylase: MYRA21_0850, thiE.

Further reactions
- Glycine => Iminoglycine. Glycine + Oxygen <=> Iminoglycine + Hydrogen peroxide (R07463, EC 1.4.3.19). Catalysed by glycine oxidase: MYRA21_0750.
- Thiamin monophosphate => Thiamine. Thiamin monophosphate + H2O <=> Thiamine + Orthophosphate (R02135, EC 3.1.3.1, 3.1.3.100). Catalysed by alkaline phosphatase: phoA (MYRA21_2811); ribosome biogenesis GTPase / thiamine phosphate phosphatase: rsgA (MYRA21_1866).
- Thiamine => Thiamin diphosphate. ATP + Thiamine <=> AMP + Thiamin diphosphate (R00619, EC 2.7.6.2). Catalysed by thiamine pyrophosphokinase: thiN (MYRA21_2964).
- Thiamin diphosphate => Thiamin monophosphate. Thiamin diphosphate + H2O <=> Thiamin monophosphate + Orthophosphate (R00615, EC 3.6.1.-). Catalysed by ribosome biogenesis GTPase / thiamine phosphate phosphatase: rsgA.
- Thiamin diphosphate => Thiamin triphosphate. Thiamin diphosphate + ADP <=> Thiamin triphosphate + AMP (R11319, EC 2.7.4.3). Catalysed by adenylate kinase: adk (MYRA21_0624).
- D-Glyceraldehyde 3-phosphate + Pyruvate => 1-Deoxy-D-xylulose 5-phosphate. Pyruvate + D-Glyceraldehyde 3-phosphate <=> 1-Deoxy-D-xylulose 5-phosphate + CO2 (R05636, EC 2.2.1.7). Catalysed by 1-deoxy-D-xylulose-5-phosphate synthase: dxs (MYRA21_1685).
- [Enzyme]-cysteine + L-Cysteine => [Enzyme]-S-sulfanylcysteine. [Enzyme]-cysteine + L-Cysteine <=> [Enzyme]-S-sulfanylcysteine + L-Alanine (R07460, EC 2.8.1.7). Catalysed by cysteine desulfurase: MYRA21_2698.

Compounds on the reference map, across all species
NAD+; Pyridoxal phosphate; Pyruvate; Glycine; Thiamin diphosphate; L-Tyrosine; L-Cysteine; D-Glyceraldehyde 3-phosphate; Thiamine; Thiamin monophosphate; 4-Amino-5-hydroxymethyl-2-methylpyrimidine; Thiamine acetic acid; Thiamin triphosphate; Aminoimidazole ribotide; 5-(2-Hydroxyethyl)-4-methylthiazole; 4-Methyl-5-(2-phosphooxyethyl)thiazole; 4-Amino-2-methyl-5-(phosphooxymethyl)pyrimidine; 4-Amino-5-hydroxymethyl-2-methylpyrimidine diphosphate; Thiamine aldehyde; 1-Deoxy-D-xylulose 5-phosphate; Iminoglycine; Sulfur-carrier protein; [Enzyme]-cysteine; [Enzyme]-S-sulfanylcysteine; Adenylyl-[sulfur-carrier protein]; Thiocarboxy-[sulfur-carrier protein]; N-Formyl-4-amino-5-aminomethyl-2-methylpyrimidine; 2-[(2R,5Z)-2-Carboxy-4-methylthiazol-5(2H)-ylidene]ethyl phosphate; 2-(2-Carboxy-4-methylthiazol-5-yl)ethyl phosphate; 4-Amino-5-aminomethyl-2-methylpyrimidine; ADP-5-ethyl-4-methylthiazole-2-carboxylate

This pathway is Thiamine metabolism - Myroides sp. A21.
KEGG pathway myr00730
Class: Metabolism > Metabolism of cofactors and vitamins

Related pathways
- Glycolysis / Gluconeogenesis; Purine metabolism; Glycine, serine and threonine metabolism; Cysteine and methionine metabolism; Phenylalanine, tyrosine and tryptophan biosynthesis; Vitamin B6 metabolism
